EMBL GEMs Peptoniphilus urinimassiliensis Marseille P3195: Transport, Outer Membrane Porin
Organism: Peptoniphilus urinimassiliensis Marseille P3195
29 reactions.
The model file names no subsystems; reactions are grouped by the subsystem or pathway that their identifiers have in BiGG, VMH, KEGG or MetaCyc, so a group may be only a fragment of its pathway.

1. LalaDgluMdapDala (pentapeptide) transport via diffusion (extracellular to periplasm) (4PEPTtex)
   L-alanine-D-glutamate-meso-2,6-diaminoheptanedioate-D-alanine [extracellular space] <=> L-alanine-D-glutamate-meso-2,6-diaminoheptanedioate-D-alanine [periplasm]

2. Adenine transport via diffusion (extracellular to periplasm) (ADEtex)
   Adenine [extracellular space] <=> Adenine [periplasm]

3. D-alanyl-D-alanine (DalaDala) transport via diffusion (extracellular to periplasm) (ALAALAtex)
   D-Alanyl-D-alanine [extracellular space] <=> D-Alanyl-D-alanine [periplasm]

4. GlcNAc-anhMurNAc transport via diffusion (extracellular to periplasm) (ANHGMtex)
   N-Acetyl-D-glucosamine(anhydrous)N-Acetylmuramic acid [extracellular space] <=> N-Acetyl-D-glucosamine(anhydrous)N-Acetylmuramic acid [periplasm]

5. L-arginine transport via diffusion (extracellular to periplasm) (ARGtex)
   L-Arginine [extracellular space] <=> L-Arginine [periplasm]

6. Cadmium (Cd+2) transport via diffusion (extracellular to periplasm) (CD2tex)
   Cadmium [extracellular space] <=> Cadmium [periplasm]

7. Chloride (Cl-1) transport via diffusion (extracellular to periplasm) (CLtex)
   Chloride [extracellular space] <=> Chloride [periplasm]

8. Copper (Cu+2) transport via diffusion (extracellular to periplasm) (CU2tex)
   Cu2+ [extracellular space] <=> Cu2+ [periplasm]

9. L-cysteine transport via diffusion (extracellular to periplasm) (CYStex)
   L-Cysteine [extracellular space] <=> L-Cysteine [periplasm]

10. D-Alanine transport via diffusion (extracellular to periplasm) (DALAtex)
   D-Alanine [extracellular space] <=> D-Alanine [periplasm]

11. D-arabinose transport via diffusion (extracellular to periplasm) (DARBtex)
   D Arabinose [extracellular space] <=> D Arabinose [periplasm]

12. 2-dehydro-3-deoxy-D-gluconate transport via diffusion (extracellular to periplasm) (DDGLCNtex)
   2-Dehydro-3-deoxy-D-gluconate [extracellular space] <=> 2-Dehydro-3-deoxy-D-gluconate [periplasm]

13. Formaldehyde transport via diffusion (extracellular to periplasm) (FALDtex)
   Formaldehyde [extracellular space] <=> Formaldehyde [periplasm]

14. Iron (II) transport via diffusion (extracellular to periplasm) (FE2tex)
   Fe2+ [extracellular space] <=> Fe2+ [periplasm]

15. Iron (III) transport via diffusion (extracellular to periplasm) (FE3tex)
   Fe3+ [extracellular space] <=> Fe3+ [periplasm]

16. Glycero-3-phosphoethanolamine transport via diffusion (extracellular to periplasm) (G3PEtex)
   Sn-Glycero-3-phosphoethanolamine [extracellular space] <=> Sn-Glycero-3-phosphoethanolamine [periplasm]

17. Glycerophoglycerol transport via diffusion (extracellular to periplasm) (G3PGtex)
   Glycerophosphoglycerol [extracellular space] <=> Glycerophosphoglycerol [periplasm]

18. D-glucuronat transport via diffusion (extracellular to periplasm) (GLCURtex)
   D-Glucuronate [extracellular space] <=> D-Glucuronate [periplasm]

19. H2O transport via diffusion (extracellular to periplasm) (H2Otex)
   H2O [extracellular space] <=> H2O [periplasm]
   Genes: none (spontaneous)

20. L-histidine transport via diffusion (extracellular to periplasm) (HIStex)
   L-Histidine [extracellular space] <=> L-Histidine [periplasm]

21. Hexanoate transport via diffusion (extracellular to periplasm) (HXAtex)
   Hexanoate (n-C6:0) [extracellular space] <=> Hexanoate (n-C6:0) [periplasm]

22. L-alanyl-L-glutamate transport via diffusion (extracellular to periplasm) (LALALGLUtex)
   L-alanine-L-glutamate [extracellular space] <=> L-alanine-L-glutamate [periplasm]

23. L-lysine transport via diffusion (extracellular to periplasm) (LYStex)
   L-Lysine [extracellular space] <=> L-Lysine [periplasm]

24. Methanol transport via diffusion (extracellular to periplasm) (MEOHtex)
   Methanol [extracellular space] <=> Methanol [periplasm]

25. Manganese (Mn+2) transport via diffusion (extracellular to periplasm) (MNtex)
   Mn2+ [extracellular space] <=> Mn2+ [periplasm]

26. Ammonia transport via diffusion (extracellular to periplasm) (NH4tex)
   Ammonium [extracellular space] <=> Ammonium [periplasm]
   Genes: none (spontaneous)

27. Octanoate transport via diffusion (extracellular to periplasm) (OCTAtex)
   Octanoate (n-C8:0) [extracellular space] <=> Octanoate (n-C8:0) [periplasm]

28. Ribose transport via diffusion (extracellular to periplasm) (RIBtex)
   D-Ribose [extracellular space] <=> D-Ribose [periplasm]

29. Urea transport via diffusion (extracellular to periplasm) (UREAtex)
   Urea [extracellular space] <=> Urea [periplasm]